Organism: Carica papaya
Source: MapMan bin assignment (PLAZA 5.0)

Genes assigned to this bin (1):
- Cpa.g.sc332.7

MapMan bin: Protein modification > glycosylation > N-linked glycosylation > dolichol-phosphate-linked oligosaccharide precursor assembly > alpha-1,2 glucosyltransferase (ALG10)
Identifier: 18.1.1.4.11
Parent bin: Protein modification > glycosylation > N-linked glycosylation > dolichol-phosphate-linked oligosaccharide precursor assembly
